Organism: Microbispora catharanthi. Proteins placed by automatic annotation (unreviewed entries).

Sub-pathway: N-formimidoyl-L-glutamate from L-histidine
Step 1 of 3: histidine ammonia-lyase (EC 4.3.1.3). Genes: hutH (FH610_015725, A0A5N6BVM3)
  L-histidine = trans-urocanate + NH4(+) [RHEA:21232]
Step 2 of 3: urocanate hydratase (EC 4.2.1.49). Genes: hutU (FH610_027425, A0A5N6BM88)
  4-imidazolone-5-propanoate = trans-urocanate + H2O [RHEA:13101]
Step 3 of 3: imidazolonepropionase (EC 3.5.2.7). Genes: hutI (FH610_019605, A0A5N6BTQ3)
  4-imidazolone-5-propanoate + H2O = N-formimidoyl-L-glutamate [RHEA:23660]

Pathway: L-histidine degradation into L-glutamate (amino-acid degradation) in Microbispora catharanthi.
